AMP biosynthesis via salvage pathway in Paraburkholderia aromaticivorans

Class: Purine metabolism. Proteins placed by automatic annotation (unreviewed entries).

Sub-pathway: AMP from ADP
Step 1 of 1: adenylate kinase (EC 2.7.4.3). Genes: adk (CJU94_08950, A0A248VGY3)
  AMP + ATP = 2 ADP [RHEA:12973]

Sub-pathway: AMP from adenine
Step 1 of 1: adenine phosphoribosyltransferase (EC 2.4.2.7). Genes: apt (CJU94_03265, A0A248VFT7)
  AMP + diphosphate = 5-phospho-alpha-D-ribose 1-diphosphate + adenine [RHEA:16609]
